Threonine biosynthesis in Aquisalimonas 2447

Genome GCF_012044895.1 (Gammaproteobacteria); 2 of 3 orthologous groups present.

- SrkA, Homoserine kinase (COG2334; EC 2.7.1.39): KU884_RS11200 (WP_167782722.1, 329 aa)
- ThrC, Threonine synthase (COG0498; EC 4.2.3.1): KU884_RS10335 (WP_167782569.1, 378 aa)
Not found in this genome: ThrB (COG0083)
